# Predicted complex DGKD-DGKG-ZC2HC1A
Organism: Homo sapiens
Complex Portal accession: CPX-21364

Components:
DGKG (Diacylglycerol kinase gamma, UniProt P49619)
DGKD (Diacylglycerol kinase delta, UniProt Q16760)
ZC2HC1A (Zinc finger C2HC domain-containing protein 1A, UniProt Q96GY0)

hu.MAP: huMAP3_02409.1
Evidence: machine learning method evidence used in automatic assertion (ECO:0008004)